Organism: Psychroflexus torquis ATCC 700755. Proteins placed by automatic annotation (unreviewed entries).

Other members. Genes: lspA (P700755_002343, K4IF02)

Pathway: lipoprotein biosynthesis (signal peptide cleavage) (protein modification) in Psychroflexus torquis ATCC 700755.
